A KEGG organism pathway
Organism: Defluviitoga tunisiensis (Prokaryotes > Bacteria > Thermotogota > Defluviitoga)
Genes are placed on KEGG's reference pathway by orthology. The organism may not use every step.

## Reactions
  L-Tyrosine => L-Tyrosyl-tRNA(Tyr). ATP + L-Tyrosine + tRNA(Tyr) <=> AMP + Diphosphate + L-Tyrosyl-tRNA(Tyr) (R02918, EC 6.1.1.1). Catalysed by tyrosyl-tRNA synthetase: tyrS (DTL3_0946).
  L-Alanine => L-Alanyl-tRNA. ATP + L-Alanine + tRNA(Ala) <=> AMP + Diphosphate + L-Alanyl-tRNA (R03038, EC 6.1.1.7). Catalysed by alanyl-tRNA synthetase: alaS (DTL3_0667), DTL3_0852.
  L-Arginine => L-Arginyl-tRNA(Arg). ATP + L-Arginine + tRNA(Arg) <=> AMP + Diphosphate + L-Arginyl-tRNA(Arg) (R03646, EC 6.1.1.19). Catalysed by arginyl-tRNA synthetase: argS (DTL3_1273).
  L-Asparagine => L-Asparaginyl-tRNA(Asn). ATP + L-Asparagine + tRNA(Asn) <=> AMP + Diphosphate + L-Asparaginyl-tRNA(Asn) (R03648, EC 6.1.1.22). Catalysed by asparaginyl-tRNA synthetase: DTL3_1236, asnS (DTL3_1298).
  L-Asparaginyl-tRNA(Asn) => L-Aspartyl-tRNA(Asn). L-Asparaginyl-tRNA(Asn) + L-Glutamate + Orthophosphate + ADP <=> L-Aspartyl-tRNA(Asn) + L-Glutamine + ATP + H2O (R04212, EC 6.3.5.6). Catalysed by aspartyl-tRNA(Asn)/glutamyl-tRNA(Gln) amidotransferase subunit A: gatA (DTL3_0263); aspartyl-tRNA(Asn)/glutamyl-tRNA(Gln) amidotransferase subunit B: gatB (DTL3_0264); aspartyl-tRNA(Asn)/glutamyl-tRNA(Gln) amidotransferase subunit C: DTL3_0541.
  L-Cysteine => L-Cysteinyl-tRNA(Cys). ATP + L-Cysteine + tRNA(Cys) <=> AMP + Diphosphate + L-Cysteinyl-tRNA(Cys) (R03650, EC 6.1.1.16). Catalysed by cysteinyl-tRNA synthetase: cysS (DTL3_0005).
  L-Glutamate => L-Glutamyl-tRNA(Gln). ATP + L-Glutamate + tRNA(Gln) <=> AMP + Diphosphate + L-Glutamyl-tRNA(Gln) (R03651, EC 6.1.1.24). Catalysed by nondiscriminating glutamyl-tRNA synthetase: gltX2 (DTL3_0006), gltX1 (DTL3_0639).
  Glutaminyl-tRNA => L-Glutamyl-tRNA(Gln). Glutaminyl-tRNA + L-Glutamate + Orthophosphate + ADP <=> L-Glutamyl-tRNA(Gln) + L-Glutamine + ATP + H2O (R03905, EC 6.3.5.7). Catalysed by aspartyl-tRNA(Asn)/glutamyl-tRNA(Gln) amidotransferase subunit A: gatA; aspartyl-tRNA(Asn)/glutamyl-tRNA(Gln) amidotransferase subunit B: gatB; aspartyl-tRNA(Asn)/glutamyl-tRNA(Gln) amidotransferase subunit C: DTL3_0541.
  Glycine => Glycyl-tRNA(Gly). ATP + Glycine + tRNA(Gly) <=> AMP + Diphosphate + Glycyl-tRNA(Gly) (R03654, EC 6.1.1.14). Catalysed by glycyl-tRNA synthetase alpha chain: glyQ (DTL3_0679); glycyl-tRNA synthetase beta chain: DTL3_0680.
  L-Histidine => L-Histidyl-tRNA(His). ATP + L-Histidine + tRNA(His) <=> AMP + Diphosphate + L-Histidyl-tRNA(His) (R03655, EC 6.1.1.21). Catalysed by histidyl-tRNA synthetase: hisS (DTL3_0114).
  L-Isoleucine => L-Isoleucyl-tRNA(Ile). ATP + L-Isoleucine + tRNA(Ile) <=> AMP + Diphosphate + L-Isoleucyl-tRNA(Ile) (R03656, EC 6.1.1.5). Catalysed by isoleucyl-tRNA synthetase: ileS (DTL3_1836).
  L-Leucine => L-Leucyl-tRNA. ATP + L-Leucine + tRNA(Leu) <=> AMP + Diphosphate + L-Leucyl-tRNA (R03657, EC 6.1.1.4). Catalysed by leucyl-tRNA synthetase: leuS (DTL3_0368).
  L-Lysine => L-Lysyl-tRNA. ATP + L-Lysine + tRNA(Lys) <=> AMP + Diphosphate + L-Lysyl-tRNA (R03658, EC 6.1.1.6). Catalysed by lysyl-tRNA synthetase, class II: lysS (DTL3_1768).
  L-Methionine => L-Methionyl-tRNA. ATP + L-Methionine + tRNA(Met) <=> AMP + Diphosphate + L-Methionyl-tRNA (R03659, EC 6.1.1.10). Catalysed by methionyl-tRNA synthetase: metG (DTL3_1871).
  L-Methionyl-tRNA + 10-Formyltetrahydrofolate <=> Tetrahydrofolate + N-Formylmethionyl-tRNA (R03940, EC 2.1.2.9). Catalysed by methionyl-tRNA formyltransferase: fmt (DTL3_0938).
  L-Phenylalanine => L-Phenylalanyl-tRNA(Phe). ATP + L-Phenylalanine + tRNA(Phe) <=> AMP + Diphosphate + L-Phenylalanyl-tRNA(Phe) (R03660, EC 6.1.1.20). Catalysed by phenylalanyl-tRNA synthetase alpha chain: pheS (DTL3_0260); phenylalanyl-tRNA synthetase beta chain: pheT (DTL3_0261).
  L-Proline => L-Prolyl-tRNA(Pro). ATP + L-Proline + tRNA(Pro) <=> AMP + Diphosphate + L-Prolyl-tRNA(Pro) (R03661, EC 6.1.1.15). Catalysed by prolyl-tRNA synthetase: proS (DTL3_1873).
  L-Serine => L-Seryl-tRNA(Ser). ATP + L-Serine + tRNA(Ser) <=> AMP + Diphosphate + L-Seryl-tRNA(Ser) (R03662, EC 6.1.1.11). Catalysed by seryl-tRNA synthetase: serS (DTL3_0094).
  L-Threonine => L-Threonyl-tRNA(Thr). ATP + L-Threonine + tRNA(Thr) <=> AMP + Diphosphate + L-Threonyl-tRNA(Thr) (R03663, EC 6.1.1.3). Catalysed by threonyl-tRNA synthetase: thrS (DTL3_1085).
  L-Tryptophan => L-Tryptophanyl-tRNA(Trp). ATP + L-Tryptophan + tRNA(Trp) <=> AMP + Diphosphate + L-Tryptophanyl-tRNA(Trp) (R03664, EC 6.1.1.2). Catalysed by tryptophanyl-tRNA synthetase: trpS (DTL3_0362).
  L-Valine => L-Valyl-tRNA(Val). ATP + L-Valine + tRNA(Val) <=> AMP + Diphosphate + L-Valyl-tRNA(Val) (R03665, EC 6.1.1.9). Catalysed by valyl-tRNA synthetase: valS (DTL3_1705).
  L-Aspartate => L-Aspartyl-tRNA(Asp). tRNA(Asp) + L-Aspartate + ATP <=> L-Aspartyl-tRNA(Asp) + Diphosphate + AMP (R05577, EC 6.1.1.12). Catalysed by aspartyl-tRNA synthetase: aspS (DTL3_1833).
  L-Glutamate => L-Glutamyl-tRNA(Glu). tRNA(Glu) + L-Glutamate + ATP <=> L-Glutamyl-tRNA(Glu) + Diphosphate + AMP (R05578, EC 6.1.1.17, 6.1.1.24). Catalysed by glutamyl-tRNA synthetase: gltX2; nondiscriminating glutamyl-tRNA synthetase: gltX2, gltX1.
  L-Serine => L-Seryl-tRNA(Sec). ATP + L-Serine + tRNA(Sec) <=> AMP + Diphosphate + L-Seryl-tRNA(Sec) (R08218, EC 6.1.1.11). Catalysed by seryl-tRNA synthetase: serS.

## Other genes on the map
  DTL3_0514: tRNA-Ala [K14218]
  DTL3_1297: tRNA-Ala [K14218]
  DTL3_0377: tRNA-Arg [K14219]
  DTL3_0539: tRNA-Arg [K14219]
  DTL3_0635: tRNA-Arg [K14219]
  DTL3_1202: tRNA-Arg [K14219]
  DTL3_1770: tRNA-Arg [K14219]
  DTL3_1185: tRNA-Asn [K14220]
  DTL3_0833: tRNA-Asp [K14221]
  DTL3_1453: tRNA-Asp [K14221]
  DTL3_1454: tRNA-Cys [K14222]
  DTL3_0625: tRNA-Gln [K14223]
  DTL3_0785: tRNA-Gln [K14223]
  DTL3_0022: tRNA-Glu [K14224]
  DTL3_0655: tRNA-Glu [K14224]
  DTL3_0455: tRNA-Gly [K14225]
  DTL3_0634: tRNA-Gly [K14225]
  DTL3_1291: tRNA-Gly [K14225]
  DTL3_1798: tRNA-Gly [K14225]
  DTL3_0636: tRNA-His [K14226]
  DTL3_0123: tRNA-Leu [K14228]
  DTL3_0454: tRNA-Leu [K14228]
  DTL3_0480: tRNA-Leu [K14228]
  DTL3_0576: tRNA-Leu [K14228]
  DTL3_0623: tRNA-Leu [K14228]
  DTL3_0453: tRNA-Lys [K14229]
  DTL3_0547: tRNA-Lys [K14229]
  DTL3_0121: tRNA-Met [K14230]
  DTL3_0122: tRNA-Met [K14230]
  DTL3_1661: tRNA-Met [K14230]
  DTL3_1874: tRNA-Met [K14230]
  DTL3_0024: tRNA-Phe [K14231]
  DTL3_0586: tRNA-Pro [K14232]
  DTL3_0633: tRNA-Pro [K14232]
  DTL3_1534: tRNA-Pro [K14232]
  DTL3_0387: tRNA-Ser [K14233]
  DTL3_1177: tRNA-Ser [K14233]
  DTL3_1565: tRNA-Ser [K14233]
  DTL3_1771: tRNA-Ser [K14233]
  DTL3_0350: tRNA-Thr [K14234]
  DTL3_0834: tRNA-Thr [K14234]
  DTL3_1292: tRNA-Thr [K14234]
  DTL3_0398: tRNA-Trp [K14235]
  DTL3_0351: tRNA-Tyr [K14236]
  DTL3_0023: tRNA-Val [K14237]
  DTL3_1268: tRNA-Val [K14237]
  DTL3_1490: tRNA-Val [K14237]

This pathway is Aminoacyl-tRNA biosynthesis - Defluviitoga tunisiensis.
KEGG pathway dtn00970
Class: Genetic Information Processing > Translation
